Saccharomyces cerevisiae YJM1444
================================

Carbohydrate-active enzymes of this genome, by CAZy family (locus or protein name [GenBank protein]).
Taxonomy ID: 1294374
Lineage: cellular organisms; Eukaryota; Opisthokonta; Fungi; Dikarya; Ascomycota; saccharomyceta; Saccharomycotina; Saccharomycetes; Saccharomycetales; Saccharomycetaceae; Saccharomyces; Saccharomyces cerevisiae
Glycoside Hydrolases (GH) in 52 proteins; GlycosylTransferases (GT) in 63 proteins; Carbohydrate Esterases (CE) in 3 proteins; Auxiliary Activitys (AA) in 6 proteins; Carbohydrate-Binding Modules (CBM) in 15 proteins

GH5
  H822_YJM1444B00166 [AJP85494.1]
  H822_YJM1444I00184 [AJR51342.1]
  H822_YJM1444O00361 (Spr1) [AJU08278.1]
  H822_YJM1444D00428 (Exg2) [AJV11245.1]
  H822_YJM1444L05128 (Exg1) [AJV65593.1]
GH13
  H822_YJM1444B00410 (Mal32) [AJP85728.1]
  H822_YJM1444J00002 (Ima4) (fragment) [AJR71303.1]
GH13+GH133
  H822_YJM1444P00455 (Gdb1) [AJW09437.1]
GH15
  H822_YJM1444I00079 (Sga1) [AJR51247.1]
GH16
  H822_YJM1444G00441 (Crh1) [AJS02452.1]
  H822_YJM1444G00402 (Skn1) [AJS02421.1]
  H822_YJM1444P00428 (Kre6) [AJW09412.1]
GH17
  H822_YJM1444G00533 (Bgl2) [AJS02538.1]
  H822_YJM1444G00530 (Scw4) [AJS02535.1]
  H822_YJM1444G00231 (Scw11) [AJS02266.1]
  H822_YJM1444M00464 (Scw10) [AJS95337.1]
GH18
  H822_YJM1444D00537 (Cts2) [AJV11344.1]
GH18+CBM19
  H822_YJM1444L05115 (Cts1) [AJV65580.1]
GH28
  H822_YJM1444J00365 (Pgu1) [AJR71301.1]
GH31
  H822_YJM1444B00338 (Rot2) [AJP85658.1]
GH32
  H822_YJM1444I00012 (Suc2) [AJR51185.1]
GH37
  H822_YJM1444B00111 (Nth2) [AJP85444.1]
  H822_YJM1444D00175 (Nth1) [AJV11012.1]
GH38
  H822_YJM1444G00107 (Ams1) [AJS02154.1]
GH47
  H822_YJM1444J00344 (Mns1) [AJR71280.1]
  H822_YJM1444H00264 (Mnl1) [AJU21526.1]
  H822_YJM1444L00118 (Mnl2) [AJV65389.1]
GH63
  H822_YJM1444G00232 (Cwh41) [AJS02267.1]
GH65
  H822_YJM1444P00299 (Ath1) [AJW09296.1]
GH72
  H822_YJM1444M00367 (Gas3) [AJS95245.1]
  H822_YJM1444O00035 (Gas4) [AJU07989.1]
  H822_YJM1444O00139 (Gas5) [AJU08083.1]
GH72+CBM43
  H822_YJM1444M00466 (Gas1) [AJS95339.1]
  H822_YJM1444L05173 (Gas2) [AJV65628.1]
GH76
  H822_YJM1444M00391 (Dfg5) [AJS95269.1]
  H822_YJM1444K00176 (Dcw1) [AJS52871.1]
GH81
  H822_YJM1444N00398 (Dse4) [AJT29774.1]
  H822_YJM1444L00198 (Acf2) [AJV65463.1]
GH132
  H822_YJM1444J00097 (Nca3) [AJR71064.1]
  H822_YJM1444I00053 (Sim1) [AJR51225.1]
  H822_YJM1444M00399 [AJS95276.1]
  H822_YJM1444N00259 (Sun4) [AJT29652.1]
  H822_YJM1444K00266 (Uth1) [AJS52952.1]
GHnc
  H822_YJM1444B00189 (Ecm33) [AJP85516.1]
  H822_YJM1444C00024 (Sps22) [AJQ34799.1]
  H822_YJM1444M00347 [AJS95226.1]
  H822_YJM1444D00682 (Sps2) [AJV11483.1]
  H822_YJM1444D00228 (Pst1) [AJV11059.1]
GT1
  H822_YJM1444B00182 (Alg14) [AJP85509.1]
  H822_YJM1444G00212 (Alg13) [AJS02250.1]
  H822_YJM1444L05025 (Atg26) [AJV65495.1]
GT2
  H822_YJM1444B00147 (Chs2) [AJP85477.1]
  H822_YJM1444B00132 (Chs3) [AJP85464.1]
  H822_YJM1444N00136 (Chs1) [AJT29532.1]
  H822_YJM1444P00454 (Dpm1) [AJW09436.1]
  H822_YJM1444P00049 (Alg5) [AJW09060.1]
GT3
  H822_YJM1444F00079 (Gsy1) [AJV24854.1]
  H822_YJM1444L05088 (Gsy2) [AJV65554.1]
GT4
  H822_YJM1444G00195 (Alg2) [AJS02235.1]
  H822_YJM1444N00276 (Alg11) [AJT29668.1]
  H822_YJM1444P00101 (Spt14) [AJW09110.1]
GT8
  H822_YJM1444J00076 (Glg2) [AJR71043.1]
  H822_YJM1444O00487 (Gnt1) [AJU08395.1]
GT15
  H822_YJM1444B00316 (Ktr3) [AJP85638.1]
  H822_YJM1444B00308 (Ktr4) [AJP85631.1]
  H822_YJM1444I00094 (Ktr7) [AJR51260.1]
  H822_YJM1444J00074 (Yur1) [AJR71041.1]
  H822_YJM1444N00299 (Ktr5) [AJT29687.1]
  H822_YJM1444K00284 (Ktr2) [AJS52969.1]
  H822_YJM1444O00272 (Ktr1) [AJU08198.1]
  H822_YJM1444D00645 (Kre2) [AJV11448.1]
  H822_YJM1444P00222 (Ktr6) [AJW09223.1]
GT20
  H822_YJM1444B00236 (Tps1) [AJP85561.1]
  H822_YJM1444M00034 (Tsl1) [AJS94946.1]
  H822_YJM1444M00417 (Tps3) [AJS95292.1]
  H822_YJM1444D00249 (Tps2) [AJV11078.1]
GT22
  H822_YJM1444G00119 (Gpi10) [AJS02166.1]
  H822_YJM1444N00113 (Alg9) [AJT29509.1]
  H822_YJM1444N00358 (Alg12) [AJT29740.1]
  H822_YJM1444O00319 (Smp3) [AJU08240.1]
GT24
  H822_YJM1444O00500 (Kre5) [AJU08408.1]
GT32
  H822_YJM1444B00270 (Csh1) [AJP85594.1]
  H822_YJM1444J00290 (Hoc1) [AJR71230.1]
  H822_YJM1444G00221 (Och1) [AJS02257.1]
  H822_YJM1444P00218 (Sur1) [AJW09220.1]
GT33
  H822_YJM1444B00222 (Alg1) [AJP85547.1]
GT34
  H822_YJM1444J00033 (Mnn11) [AJR71003.1]
  H822_YJM1444D00412 (Mnn10) [AJV11229.1]
GT35
  H822_YJM1444P00431 (Gph1) [AJW09414.1]
GT39
  H822_YJM1444A00041 (Pmt2) [AJO97782.1]
  H822_YJM1444J00357 (Pmt4) [AJR71293.1]
  H822_YJM1444G00451 (Pmt6) [AJS02461.1]
  H822_YJM1444O00488 (Pmt3) [AJU08396.1]
GT48
  H822_YJM1444G00291 (Gsc2) [AJS02322.1]
  H822_YJM1444M00465 (Fks3) [AJS95338.1]
  H822_YJM1444L05172 (Fks1) [AJV65627.1]
GT50
  H822_YJM1444J00233 (Gpi14) [AJR71180.1]
GT57
  H822_YJM1444O00240 (Alg8) [AJU08170.1]
  H822_YJM1444O00173 (Alg6) [AJU08112.1]
GT58
  H822_YJM1444B00029 (Alg3) [AJP85366.1]
GT59
  H822_YJM1444G00481 (Die2) [AJS02488.1]
GT62
  H822_YJM1444M00017 (Van1) [AJS94931.1]
  H822_YJM1444E00040 (Anp1) [AJU53666.1]
  H822_YJM1444P00225 (Mnn9) [AJW09226.1]
GT66
  H822_YJM1444G00236 (Stt3) [AJS02271.1]
GT71
  H822_YJM1444B00124 (Mnn2) [AJP85456.1]
  H822_YJM1444I00161 (Mnt3) [AJR51321.1]
  H822_YJM1444J00030 (Mnn5) [AJR71000.1]
  H822_YJM1444G00007 (Mnt2) [AJS02060.1]
  H822_YJM1444N00391 (Mnt4) [AJT29769.1]
GT76
  H822_YJM1444B00114 (Gpi18) [AJP85447.1]
CE4
  H822_YJM1444J00002 (Ima4) [AJR71304.1]
  H822_YJM1444L05138 (Cda2) [AJV65601.1]
  H822_YJM1444L05136 (Cda1) [AJV65599.1]
AA1
  H822_YJM1444M00201 (Fet3) [AJS95092.1]
  H822_YJM1444F00017 (Fet5) [AJV24801.1]
  H822_YJM1444D00667 (Gmc1) [AJV11470.1]
AA6
  H822_YJM1444B00161 (Rfs1) [AJP85490.1]
  H822_YJM1444C00069 (Ycp4) [AJQ34841.1]
  H822_YJM1444D00204 (Pst2) [AJV11039.1]
CBM18+GH16
  H822_YJM1444E00036 (Utr2) [AJU53662.1]
  H822_YJM1444L05047 (Crr1) [AJV65517.1]
CBM21
  H822_YJM1444I00130 (Pig2) [AJR51294.1]
  H822_YJM1444O00348 (Gac1) [AJU08266.1]
  H822_YJM1444L05104 (Pig1) [AJV65569.1]
  H822_YJM1444E00144 (Gip2) [AJU53758.1]
CBM48
  H822_YJM1444G00054 (Sip2) [AJS02106.1]
  H822_YJM1444N00153 (Mdg1) [AJT29549.1]
  H822_YJM1444H00204 (Crp1) [AJU21470.1]
  H822_YJM1444P00090 (Uip4) [AJW09100.1]
  H822_YJM1444E00112 (Gal83) [AJU53728.1]
CBM48+GH13
  H822_YJM1444E00069 (Glc3) [AJU53690.1]